Chromatin organisation > post-translational histone modification > histone acetylation > NuA4 histone acetyltransferase complex > module shared with NuA4/SWR1 complexes > component ARP4
Setaria italica, MapMan bin assignment (PLAZA 5.0)

Identifier: 12.3.1.1.5.1
Parent bin: Chromatin organisation > post-translational histone modification > histone acetylation > NuA4 histone acetyltransferase complex > module shared with NuA4/SWR1 complexes

Genes assigned to this bin (1):
- Seita.9G571700
